A KEGG organism pathway
Organism: Vibrio navarrensis (Prokaryotes > Bacteria > other Gammaproteobacteria > Vibrio)
Genes are placed on KEGG's reference pathway by orthology. The organism may not use every step.
Only part of this genome's gene assignments is listed here.

Reactions:
- (S)-2-Hydroxyglutarate => 2-Oxoglutarate. (S)-2-Hydroxyglutarate + Quinone <=> 2-Oxoglutarate + Hydroquinone (R12217, EC 1.1.5.13). Catalysed by (S)-2-hydroxyglutarate dehydrogenase: lhgO (IF132_01655).
- Crotonoyl-CoA => (S)-3-Hydroxybutanoyl-CoA. (S)-3-Hydroxybutanoyl-CoA <=> Crotonoyl-CoA + H2O (R03026, EC 4.2.1.17). Catalysed by 3-hydroxyacyl-CoA dehydrogenase / enoyl-CoA hydratase / 3-hydroxybutyryl-CoA epimerase: fadJ (IF132_19780); 3-hydroxyacyl-CoA dehydrogenase / enoyl-CoA hydratase / 3-hydroxybutyryl-CoA epimerase / enoyl-CoA isomerase: fadB (IF132_15460).
- (S)-3-Hydroxybutanoyl-CoA <=> Acetoacetyl-CoA. (S)-3-Hydroxybutanoyl-CoA + NAD+ <=> Acetoacetyl-CoA + NADH + H+ (R01975, EC 1.1.1.35). Catalysed by 3-hydroxyacyl-CoA dehydrogenase / enoyl-CoA hydratase / 3-hydroxybutyryl-CoA epimerase: fadJ; 3-hydroxyacyl-CoA dehydrogenase / enoyl-CoA hydratase / 3-hydroxybutyryl-CoA epimerase / enoyl-CoA isomerase: fadB.
- Acetoacetyl-CoA => Acetyl-CoA. 2 Acetyl-CoA <=> CoA + Acetoacetyl-CoA (R00238, EC 2.3.1.9). Catalysed by acetyl-CoA C-acetyltransferase: IF132_05220, IF132_05505.
- [Dihydrolipoyllysine-residue succinyltransferase] S-glutaryldihydrolipoyllysine => Glutaryl-CoA. Glutaryl-CoA + Enzyme N6-(dihydrolipoyl)lysine <=> CoA + [Dihydrolipoyllysine-residue succinyltransferase] S-glutaryldihydrolipoyllysine (R02571, EC 2.3.1.61). Catalysed by 2-oxoglutarate dehydrogenase E2 component (dihydrolipoamide succinyltransferase): odhB (IF132_11055).
- Enzyme N6-(dihydrolipoyl)lysine => Enzyme N6-(lipoyl)lysine. Enzyme N6-(dihydrolipoyl)lysine + NAD+ <=> Enzyme N6-(lipoyl)lysine + NADH + H+ (R07618, EC 1.8.1.4). Catalysed by dihydrolipoyl dehydrogenase: lpdA (IF132_18385).

Name of this pathway: Lysine degradation - Vibrio navarrensis
KEGG pathway vnv00310
Class: Metabolism > Amino acid metabolism
